# Lipopolysaccharide biosynthesis - Sinorhizobium terangae
KEGG pathway steg00540
Organism: Sinorhizobium terangae (Prokaryotes > Bacteria > Alphaproteobacteria > Sinorhizobium)
The steps and any description are KEGG's general ones. This genome's genes are matched to them by orthology.
Class: Metabolism > Glycan biosynthesis and metabolism

[KDO2-lipid A biosynthesis, Raetz pathway, LpxL-LpxM type (module M00060, partly present)]
(1) UDP-N-acetyl-alpha-D-glucosamine => UDP-3-O-(3-hydroxytetradecanoyl)-N-acetylglucosamine. (3R)-3-Hydroxytetradecanoyl-[acyl-carrier protein] + UDP-N-acetyl-alpha-D-glucosamine <=> Acyl-carrier protein + UDP-3-O-(3-hydroxytetradecanoyl)-N-acetylglucosamine (R04567, EC 2.3.1.129). Catalysed by UDP-N-acetylglucosamine acyltransferase: lpxA (QA637_05735).
(2) UDP-3-O-(3-hydroxytetradecanoyl)-N-acetylglucosamine => UDP-3-O-(3-hydroxytetradecanoyl)-D-glucosamine. UDP-3-O-(3-hydroxytetradecanoyl)-N-acetylglucosamine + H2O <=> UDP-3-O-(3-hydroxytetradecanoyl)-D-glucosamine + Acetate (R04587, EC 3.5.1.108). Catalysed by UDP-3-O-[3-hydroxymyristoyl] N-acetylglucosamine deacetylase: lpxC (QA637_10890).
(3) UDP-3-O-(3-hydroxytetradecanoyl)-D-glucosamine => UDP-2,3-bis(3-hydroxytetradecanoyl)glucosamine. UDP-3-O-(3-hydroxytetradecanoyl)-D-glucosamine + (3R)-3-Hydroxytetradecanoyl-[acyl-carrier protein] <=> UDP-2,3-bis(3-hydroxytetradecanoyl)glucosamine + Acyl-carrier protein (R04550, EC 2.3.1.191). Catalysed by UDP-3-O-[3-hydroxymyristoyl] glucosamine N-acyltransferase: lpxD (QA637_05725).
(4) UDP-2,3-bis(3-hydroxytetradecanoyl)glucosamine => Lipid X. UDP-2,3-bis(3-hydroxytetradecanoyl)glucosamine + H2O <=> UMP + Lipid X (R04549, EC 3.6.1.54). Catalysed by UDP-2,3-diacylglucosamine hydrolase: QA637_05740.
(5) UDP-2,3-bis(3-hydroxytetradecanoyl)glucosamine + Lipid X => Lipid A disaccharide. UDP-2,3-bis(3-hydroxytetradecanoyl)glucosamine + Lipid X <=> UDP + Lipid A disaccharide (R04606, EC 2.4.1.182). Catalysed by lipid-A-disaccharide synthase: lpxB (QA637_05745).
(6) Lipid A disaccharide => 2,3,2'3'-Tetrakis(3-hydroxytetradecanoyl)-D-glucosaminyl-1,6-beta-D-glucosamine 1,4'-bisphosphate. ATP + Lipid A disaccharide <=> ADP + 2,3,2'3'-Tetrakis(3-hydroxytetradecanoyl)-D-glucosaminyl-1,6-beta-D-glucosamine 1,4'-bisphosphate (R04657, EC 2.7.1.130). Catalysed by tetraacyldisaccharide 4'-kinase: lpxK (QA637_02080).
(7) 2,3,2'3'-Tetrakis(3-hydroxytetradecanoyl)-D-glucosaminyl-1,6-beta-D-glucosamine 1,4'-bisphosphate => 3-Deoxy-D-manno-octulosonyl-lipid IV(A). 2,3,2'3'-Tetrakis(3-hydroxytetradecanoyl)-D-glucosaminyl-1,6-beta-D-glucosamine 1,4'-bisphosphate + CMP-3-deoxy-D-manno-octulosonate <=> 3-Deoxy-D-manno-octulosonyl-lipid IV(A) + CMP (R04658, EC 2.4.99.12). Catalysed by 3-deoxy-D-manno-octulosonic-acid transferase: waaA (QA637_02070).
(8) 3-Deoxy-D-manno-octulosonyl-lipid IV(A) => KDO2-lipid IVA. 3-Deoxy-D-manno-octulosonyl-lipid IV(A) + CMP-3-deoxy-D-manno-octulosonate <=> KDO2-lipid IVA + CMP (R05074, EC 2.4.99.13). Catalysed by 3-deoxy-D-manno-octulosonic-acid transferase: waaA.
(9) KDO2-lipid IVA => Lauroyl-KDO2-lipid IV(A). Dodecanoyl-[acyl-carrier protein] + KDO2-lipid IVA <=> Lauroyl-KDO2-lipid IV(A) + Acyl-carrier protein (R05146, EC 2.3.1.241). Catalysed by Kdo2-lipid IVA lauroyltransferase/acyltransferase: QA637_08310.
(10) Lauroyl-KDO2-lipid IV(A) => KDO2-lipid A. Reaction R05075. No gene is listed for this step.

[Further reactions]
1-Dephospho-KDO2-lipid A => 1-PEtN-KDO2-lipid A. Phosphatidylethanolamine + 1-Dephospho-KDO2-lipid A <=> Diacylglycerol + 1-PEtN-KDO2-lipid A (R12202, EC 2.7.8.43). Catalysed by lipid A ethanolaminephosphotransferase: QA637_23985.
Lipid IVB => Deacyl-lipid IVB. Lipid IVB + H2O <=> Deacyl-lipid IVB + (R)-3-Hydroxymyristic acid (R12198, EC 3.1.1.-). Catalysed by lipid A 3-O-deacylase: QA637_07465.
2,3,2'3'-Tetrakis(3-hydroxytetradecanoyl)-D-glucosaminyl-1,6-beta-D-glucosamine 1,4'-bisphosphate => Deacyl-lipid IVA. 2,3,2'3'-Tetrakis(3-hydroxytetradecanoyl)-D-glucosaminyl-1,6-beta-D-glucosamine 1,4'-bisphosphate + H2O <=> Deacyl-lipid IVA + (R)-3-Hydroxymyristic acid (R12199, EC 3.1.1.-). Catalysed by lipid A 3-O-deacylase: QA637_07465.
KDO2-lipid A => KDO2-lipid A 1-(2-aminoethyl diphosphate). Phosphatidylethanolamine + KDO2-lipid A <=> Diacylglycerol + KDO2-lipid A 1-(2-aminoethyl diphosphate) (R11555, EC 2.7.8.43). Catalysed by lipid A ethanolaminephosphotransferase: QA637_23985.
KDO2-lipid A 1-(2-aminoethyl diphosphate) => KDO2-lipid A 1,4'-bis(2-aminoethyl diphosphate). Phosphatidylethanolamine + KDO2-lipid A 1-(2-aminoethyl diphosphate) <=> Diacylglycerol + KDO2-lipid A 1,4'-bis(2-aminoethyl diphosphate) (R11557, EC 2.7.8.43). Catalysed by lipid A ethanolaminephosphotransferase: QA637_23985.
D-Arabinose 5-phosphate => 3-Deoxy-D-manno-octulosonate 8-phosphate. 3-Deoxy-D-manno-octulosonate 8-phosphate + Orthophosphate <=> Phosphoenolpyruvate + D-Arabinose 5-phosphate + H2O (R03254, EC 2.5.1.55). Catalysed by 2-dehydro-3-deoxyphosphooctonate aldolase (KDO 8-P synthase): kdsA (QA637_05425).
3-Deoxy-D-manno-octulosonate => CMP-3-deoxy-D-manno-octulosonate. CTP + 3-Deoxy-D-manno-octulosonate <=> Diphosphate + CMP-3-deoxy-D-manno-octulosonate (R03351, EC 2.7.7.38). Catalysed by 3-deoxy-manno-octulosonate cytidylyltransferase (CMP-KDO synthetase): QA637_17835.
Octadecanoyl-[acyl-carrier protein] + H. pylori KDO2-lipid IVA <=> Stearoyl-KDO2-lipid IVA + Acyl-carrier protein (R12193, EC 2.3.1.-). Catalysed by Kdo2-lipid IVA lauroyltransferase/acyltransferase: QA637_08310.
D-Arabinose 5-phosphate <=> D-Ribulose 5-phosphate (R01530, EC 5.3.1.13). Catalysed by arabinose-5-phosphate isomerase: QA637_00990.
3-Deoxy-D-manno-octulosonyl-lipid IV(A) + CMP-3-deoxy-D-manno-octulosonate <=> Di[3-deoxy-D-manno-octulosonyl]-lipid IV(A) + CMP (R06285, EC 2.4.99.13). Catalysed by 3-deoxy-D-manno-octulosonic-acid transferase: waaA.
